Organism: Komagataeibacter melaceti. Proteins placed by automatic annotation (unreviewed entries).

Member: fructose-bisphosphate aldolase (EC 4.1.2.13). Genes: DY926_14395 (A0A371YX81)
  beta-D-fructose 1,6-bisphosphate = D-glyceraldehyde 3-phosphate + dihydroxyacetone phosphate [RHEA:14729]

Pathway: Calvin cycle (carbohydrate biosynthesis) in Komagataeibacter melaceti.
